L-methionine biosynthesis via de novo pathway in Sphaeramia orbicularis

Class: Amino-acid biosynthesis. Proteins placed by automatic annotation (unreviewed entries).

Sub-pathway: L-methionine from L-homocysteine (MetH route)
Step 1 of 1: methionine synthase (EC 2.1.1.13). Genes: LOC115439288 (A0A673AL01)
  (6S)-5-methyl-5,6,7,8-tetrahydrofolate + L-homocysteine = (6S)-5,6,7,8-tetrahydrofolate + L-methionine [RHEA:11172]

Not placed at a step:
Other members. Genes: LOC115425480 (A0A672YU22), LOC115425478 (A0A672YUA0), LOC115426499 (A0A673APD0), bhmt (A0A673B248), zgc:172121 (A0A673CWM6)
